Organism: Elaeis guineensis
Source: MapMan bin assignment (PLAZA 5.0)

Genes assigned to this bin (1):
- p5.00_sc00204_p0007

MapMan bin: Photosynthesis > photophosphorylation > photosystem II > assembly > regulatory protein (Psb27)
Identifier: 1.1.1.3.8
Parent bin: Photosynthesis > photophosphorylation > photosystem II > assembly
